RNA biosynthesis > transcriptional regulation > transcription factor (bHLH)
Tarenaya hassleriana, MapMan bin assignment (PLAZA 5.0)

Identifier: 15.5.30
Parent bin: RNA biosynthesis > transcriptional regulation

Genes assigned to this bin (229):
THA.LOC104798493, THA.LOC104798622, THA.LOC104798695, THA.LOC104799493, THA.LOC104800137, THA.LOC104800379, THA.LOC104800382, THA.LOC104800575, THA.LOC104800872, THA.LOC104800915, THA.LOC104800924, THA.LOC104801016, THA.LOC104801223, THA.LOC104801255, THA.LOC104801330, THA.LOC104801345, THA.LOC104801366, THA.LOC104801373, THA.LOC104801484, THA.LOC104801512, THA.LOC104801572, THA.LOC104801584, THA.LOC104801712, THA.LOC104801758, THA.LOC104802079,
THA.LOC104802091, THA.LOC104802112, THA.LOC104802290, THA.LOC104802292, THA.LOC104802378, THA.LOC104802392, THA.LOC104802534, THA.LOC104802707, THA.LOC104803097, THA.LOC104803160, THA.LOC104803237, THA.LOC104803391, THA.LOC104803428, THA.LOC104803504, THA.LOC104803518, THA.LOC104803566, THA.LOC104803927, THA.LOC104804021, THA.LOC104804101, THA.LOC104804232, THA.LOC104804324, THA.LOC104804638, THA.LOC104804779, THA.LOC104804813, THA.LOC104805243,
THA.LOC104805458, THA.LOC104805528, THA.LOC104805604, THA.LOC104805863, THA.LOC104805923, THA.LOC104805958, THA.LOC104806046, THA.LOC104806574, THA.LOC104806708, THA.LOC104806804, THA.LOC104806981, THA.LOC104807312, THA.LOC104807458, THA.LOC104807589, THA.LOC104807648, THA.LOC104807649, THA.LOC104807656, THA.LOC104807833, THA.LOC104807858, THA.LOC104807908, THA.LOC104807948, THA.LOC104807995, THA.LOC104808025, THA.LOC104808478, THA.LOC104808617,
THA.LOC104808677, THA.LOC104808716, THA.LOC104809919, THA.LOC104810026, THA.LOC104810112, THA.LOC104810554, THA.LOC104810637, THA.LOC104811150, THA.LOC104811499, THA.LOC104811500, THA.LOC104811560, THA.LOC104811563, THA.LOC104811746, THA.LOC104811768, THA.LOC104811823, THA.LOC104811934, THA.LOC104812010, THA.LOC104812145, THA.LOC104812267, THA.LOC104812567, THA.LOC104812590, THA.LOC104812605, THA.LOC104812665, THA.LOC104812743, THA.LOC104812829,
THA.LOC104812938, THA.LOC104812950, THA.LOC104813270, THA.LOC104813411, THA.LOC104813504, THA.LOC104813879, THA.LOC104814104, THA.LOC104814154, THA.LOC104814285, THA.LOC104814446, THA.LOC104814558, THA.LOC104814649, THA.LOC104814696, THA.LOC104814712, THA.LOC104815459, THA.LOC104815516, THA.LOC104815656, THA.LOC104815873, THA.LOC104816085, THA.LOC104816108, THA.LOC104816413, THA.LOC104816493, THA.LOC104816767, THA.LOC104816774, THA.LOC104816863,
THA.LOC104816916, THA.LOC104816918, THA.LOC104817367, THA.LOC104817402, THA.LOC104817425, THA.LOC104817451, THA.LOC104817624, THA.LOC104817812, THA.LOC104817888, THA.LOC104817999, THA.LOC104818114, THA.LOC104818248, THA.LOC104818253, THA.LOC104818269, THA.LOC104818329, THA.LOC104818360, THA.LOC104818447, THA.LOC104818748, THA.LOC104818794, THA.LOC104818877, THA.LOC104818951, THA.LOC104818985, THA.LOC104819064, THA.LOC104819164, THA.LOC104819236,
THA.LOC104819429, THA.LOC104819438, THA.LOC104819442, THA.LOC104819452, THA.LOC104819506, THA.LOC104819650, THA.LOC104819656, THA.LOC104819742, THA.LOC104819748, THA.LOC104819779, THA.LOC104819849, THA.LOC104819908, THA.LOC104819959, THA.LOC104819971, THA.LOC104819987, THA.LOC104820010, THA.LOC104820026, THA.LOC104820055, THA.LOC104820056, THA.LOC104820060, THA.LOC104820171, THA.LOC104820174, THA.LOC104820310, THA.LOC104820437, THA.LOC104820593,
THA.LOC104820641, THA.LOC104821038, THA.LOC104821428, THA.LOC104821964, THA.LOC104821985, THA.LOC104821989, THA.LOC104822107, THA.LOC104822365, THA.LOC104822408, THA.LOC104822477, THA.LOC104822834, THA.LOC104822888, THA.LOC104822889, THA.LOC104822890, THA.LOC104822923, THA.LOC104823064, THA.LOC104823065, THA.LOC104823452, THA.LOC104823567, THA.LOC104823586, THA.LOC104823671, THA.LOC104823682, THA.LOC104823710, THA.LOC104823719, THA.LOC104823752,
THA.LOC104824000, THA.LOC104824169, THA.LOC104824393, THA.LOC104824402, THA.LOC104824460, THA.LOC104824580, THA.LOC104824910, THA.LOC104824929, THA.LOC104824942, THA.LOC104824952, THA.LOC104825377, THA.LOC104825715, THA.LOC104825774, THA.LOC104825881, THA.LOC104825893, THA.LOC104825907, THA.LOC104825926, THA.LOC104825982, THA.LOC104826386, THA.LOC104826667, THA.LOC104827166, THA.LOC104827376, THA.LOC104827462, THA.LOC104827624, THA.LOC104827641,
THA.LOC104827754, THA.LOC104827760, THA.LOC109116393, THA.LOC109116795
